A KEGG organism pathway
Organism: Mycobacterium paragordonae (Prokaryotes > Bacteria > Actinomycetota > Mycobacterium)
The steps and any description are KEGG's general ones. This genome's genes are matched to them by orthology.

## Reactions
  Dolichyl phosphate D-mannose + [Protein]-L-serine => (Man)1 (Ser/Thr)1. Dolichyl phosphate D-mannose + [Protein]-L-serine <=> Dolichyl phosphate + G13027 (R07620, EC 2.4.1.109). Catalysed by dolichyl-phosphate-mannose-protein mannosyltransferase: C0J29_24835.

Name of this pathway: Mannose type O-glycan biosynthesis - Mycobacterium paragordonae
KEGG pathway mpag00515
Class: Metabolism > Glycan biosynthesis and metabolism
